EMBL GEMs Thermoanaerobacter italicus Ab9: 4 hydroxyphenylacetate catabolism
Organism: Thermoanaerobacter italicus Ab9
4 reactions and 2 genes.
The model file names no subsystems; reactions are grouped by the subsystem or pathway that their identifiers have in BiGG, VMH, KEGG or MetaCyc, so a group may be only a fragment of its pathway.

1. 4 hydroxyphenylacetate 3 monooxygenase FADH2 (4HOXPACMOF), EC 1.14.14.9
   FADH2 + O2 + 4-Hydroxyphenylacetate => FAD + H2O + 3-4-Dihydroxyphenylacetate  (cytosol)

2. 3 4 dihydroxyphenylacetate 2 3 dioxygenase (DHPDO), EC 1.13.11.15
   O2 + 3-4-Dihydroxyphenylacetate => H+ + 2-Hydroxy-5-carboxymethylmuconate-Semialdehyde  (cytosol)

3. 4 carboxy 2 hydroxymuconate 6 semialdehyde dehydrogenase (CMCMSAD), EC 1.2.1.60
   H2O + NAD+ + 2-Hydroxy-5-carboxymethylmuconate-Semialdehyde => 2 H+ + NADH + 5-Carboxymethyl-2-hydroxymuconate  (cytosol)
   Genes: WP_012994421.1

4. 5 carboxy 2 oxohept 3 enedioate decarboxylation (OPTCCL)
   H+ + 5-Carboxy-2-oxohept-3-enedioate => CO2 + 2-Hydroxyhepta-2-4-dienedioate  (cytosol)
   Genes: WP_012994382.1

Genes: WP_012994421.1, WP_012994382.1